Organism: Salinibacterium UTAS2018, genome GCF_004118935.1 (Actinomycetota); 1 of 7 orthologous groups of one pathway present.

- DotG, Type IVB secretion/DNA transfer system protein DotG/IcmE, contains pentapeptide repeats (COG1357): ESZ53_RS00935 (WP_129071118.1, 220 aa)
Not found in this genome: DotC (COG6034), DotD (COG6035), DotE (COG6036), DotF (COG6037), DotH (COG6038), DotN (COG6039)

Pathway or system: Type IVB secretion/DNA transfer system.
